Carbohydrates and related molecules in Bordetella trematum H044680328
Subsystem of EMBL GEMs Bordetella trematum H044680328, a genome-scale metabolic model of Bordetella trematum H044680328. It holds 7 reactions and 3 genes.
The model file names no subsystems; reactions are grouped by the subsystem or pathway that their identifiers have in BiGG, VMH, KEGG or MetaCyc, so a group may be only a fragment of its pathway.

1. Aldehyde dehydrogenase  propanal  NAD
   H2O + NAD+ + Propanal → 2 H+ + NADH + Propionate (n-C3:0)  (cytosol)
   Genes: DY259_RS00110 [WP_025514920_1]

2. Aldehyde dehydrogenase  aminoacetaldehyde  NAD
   H2O + NAD+ + Aminoacetaldehyde → Glycine + H+ + NADH  (cytosol)
   Genes: DY259_RS00110 [WP_025514920_1]

3. Aldehyde dehydrogenase  hexanal  NAD, EC 1.2.1.3, 1.2.1.36, 1.2.1.48
   H2O + NAD+ + Hexanal → 2 H+ + Hexanoate (n-C6:0) + NADH  (cytosol)
   Genes: DY259_RS00110 [WP_025514920_1]

4. FORAMD, EC 3.5.1.49
   H2O + Formamide → Formate + Ammonium  (cytosol)
   Genes: DY259_RS18530 [WP_063491775_1]

5. Glyoxalate carboligase, EC 4.1.1.47
   2 Glyoxylate + H+ → CO2 + 2 Hydroxy 3 oxopropanoate  (cytosol)

6. 2 hydroxy 3 oxopropionate reductase  NAD, EC 1.1.1, 1.1.1.60
   (R)-Glycerate + NAD+ ⇌ H+ + NADH + 2 Hydroxy 3 oxopropanoate  (cytosol)
   Genes: DY259_RS03065 [WP_025515756_1]

7. Inositol catabolic reactions  lumped
   ATP + 2-Inosose → ADP + Dihydroxyacetone phosphate + 2 H+ + Malonate semialdehyde  (cytosol)